# Phosphonate and phosphinate metabolism - Kitasatospora setae
KEGG pathway ksk00440
Organism: Kitasatospora setae (Prokaryotes > Bacteria > Actinomycetota > Kitasatospora)
Projected from a reference pathway through KEGG orthologs, so not all of it need apply to this organism.
Class: Metabolism > Metabolism of other amino acids

## Reactions
  Phosphoenolpyruvate <=> 3-Phosphonopyruvate (R00661, EC 5.4.2.9). Catalysed by phosphoenolpyruvate phosphomutase: KSE_22660.
  2-Aminoethylphosphonate => Phosphonoacetaldehyde. 2-Aminoethylphosphonate + Pyruvate <=> Phosphonoacetaldehyde + L-Alanine (R04152, EC 2.6.1.37). Catalysed by 2-aminoethylphosphonate-pyruvate transaminase: KSE_22700.
  N-Monomethyl-2-aminoethylphosphonate => Phosphonoacetaldehyde. N-Monomethyl-2-aminoethylphosphonate + Oxygen + H2O <=> Phosphonoacetaldehyde + Methylamine + Hydrogen peroxide (R13384, EC 1.5.3.27). Catalysed by 2-(methylaminoethyl)phosphonate oxidase: KSE_55880.
  2-Aminoethylphosphonate => Phosphonoacetaldehyde. 2-Aminoethylphosphonate + Oxygen + H2O <=> Phosphonoacetaldehyde + Ammonia + Hydrogen peroxide (R13389, EC 1.5.3.27). Catalysed by 2-(methylaminoethyl)phosphonate oxidase: KSE_55880.
